URB2: predicted functional interactions
Reactome functional interaction network. Organism: Homo sapiens.

- URB2 has a predicted functional interaction (classifier score) with ABCF1 (0.89), BYSL (0.90), DDX51 (0.90), DKC1 (0.91), NOP14 (0.90), NOP2 (0.96), NOP56 (0.96), RIOK1 (0.89), UTP14A (0.91).